Organism: Aquilegia oxysepala
Source: MapMan bin assignment (PLAZA 5.0)

Genes assigned to this bin (1):
- Aqoxy7G00158

MapMan bin: Cytoskeleton organisation > microtubular network > microtubule Tubulin heterodimer formation > gamma-Tubulin Ring Complex (gamma-TuRC) > gamma tubulin component TUG1
Identifier: 20.1.2.1.1
Parent bin: Cytoskeleton organisation > microtubular network > microtubule Tubulin heterodimer formation > gamma-Tubulin Ring Complex (gamma-TuRC)
